Pathway: Glycerolipid metabolism - Meiothermus ruber DSM 1279
KEGG pathway mre00561
Organism: Meiothermus ruber DSM 1279 (Prokaryotes > Bacteria > Deinococcota > Meiothermus)
Projected from a reference pathway through KEGG orthologs, so not all of it need apply to this organism.
Class: Metabolism > Lipid metabolism

## Reactions
* 1-Acyl-sn-glycerol 3-phosphate => Phosphatidate. Phosphatidate + CoA <=> 1-Acyl-sn-glycerol 3-phosphate + Acyl-CoA (R02241, EC 2.3.1.51). Catalysed by 1-acyl-sn-glycerol-3-phosphate acyltransferase: K649_00500, K649_01545.
* 1-Acylglycerol => Glycerol. 1-Acylglycerol + H2O <=> Glycerol + Fatty acid (R01351, EC 3.1.1.23). Catalysed by acylglycerol lipase: K649_08575.
* Glycerol => sn-Glycerol 3-phosphate. ATP + Glycerol <=> ADP + sn-Glycerol 3-phosphate (R00847, EC 2.7.1.30). Catalysed by glycerol kinase: glpK (K649_01810).
* Acyl phosphate + sn-Glycerol 3-phosphate => 1-Acyl-sn-glycerol 3-phosphate. Acyl phosphate + sn-Glycerol 3-phosphate <=> 1-Acyl-sn-glycerol 3-phosphate + Orthophosphate (R12241, EC 2.3.1.275). Catalysed by acyl phosphate:glycerol-3-phosphate acyltransferase: K649_09060, K649_10180, K649_03520.
* 1,2-Diacyl-sn-glycerol => Phosphatidate. ATP + 1,2-Diacyl-sn-glycerol <=> ADP + Phosphatidate (R02240, EC 2.7.1.107). Catalysed by diacylglycerol kinase (ATP): K649_13485.
* Digalactosyl-diacylglycerol => 1,2-Diacyl-3-beta-D-galactosyl-sn-glycerol. Digalactosyl-diacylglycerol + H2O <=> 1,2-Diacyl-3-beta-D-galactosyl-sn-glycerol + D-Galactose (R04470, EC 3.2.1.22). Catalysed by alpha-galactosidase: K649_08465.
* 1,2-Diacyl-sn-glycerol => 1,2-Diacyl-3-alpha-D-glucosyl-sn-glycerol. UDP-glucose + 1,2-Diacyl-sn-glycerol <=> UDP + 1,2-Diacyl-3-alpha-D-glucosyl-sn-glycerol (R10850, EC 2.4.1.337). Catalysed by 1,2-diacylglycerol 3-alpha-glucosyltransferase: K649_05765.
* D-Glyceraldehyde <=> D-Glycerate. D-Glyceraldehyde + NAD+ + H2O <=> D-Glycerate + NADH + H+ (R01752, EC 1.2.1.3). Catalysed by aldehyde dehydrogenase (NAD+): K649_11370.
* D-Glycerate => 2-Phospho-D-glycerate. D-Glycerate + ATP <=> 2-Phospho-D-glycerate + ADP (R08572, EC 2.7.1.165). Catalysed by glycerate 2-kinase: K649_08730.
* Acyl-[acyl-carrier protein] => Acyl phosphate. Acyl-[acyl-carrier protein] + Orthophosphate <=> Acyl phosphate + Acyl-carrier protein (R12240, EC 2.3.1.274). Catalysed by phosphate acyltransferase: K649_12265.
